Glycerophospholipid metabolism in Zymomonas mobilis subsp. mobilis ATCC 10988

Class: Membrane lipid metabolism. Proteins placed by automatic annotation (unreviewed entries).

Member: glycerol-3-phosphate dehydrogenase [NAD(P)(+)] (EC 1.1.1.94); glycerol-3-phosphate dehydrogenase (NAD(+)) (EC 1.1.1.8). Genes: gpsA (Zmob_1264, A0A0H3FZ40)
  sn-glycerol 3-phosphate + NAD(+) = dihydroxyacetone phosphate + NADH + H(+) [RHEA:11092]
  sn-glycerol 3-phosphate + NADP(+) = dihydroxyacetone phosphate + NADPH + H(+) [RHEA:11096]
